Tight junction - Merops nubicus (carmine bee-eater)
KEGG pathway mnb04530
Organism: Merops nubicus (carmine bee-eater) (Eukaryotes > Animals > Birds > other Telluraves)
Derived from the reference map by orthology, which does not show that the pathway is active here.
Class: Cellular Processes > Cellular community - eukaryotes

[Interactions and regulation (reference wiring, genes placed by orthology)]
CDC42 activates PARD6B/103771461 [PARD6]/103772918 [PARD6].
PARD6B/103771461 [PARD6]/103772918 [PARD6] binds PALS1 and PRKCI/PRKCZ.
PRKCI/PRKCZ binds AMOT.
PRKCI/PRKCZ activates PARD3 and LLGL1 by phosphorylation.
AMOT inhibits ARHGAP17.
ARHGAP17 inhibits CDC42 and RAC1.
LLGL1 binds DLG1.
PALS1 binds PATJ and MPDZ.
PATJ binds AMOT.
MPDZ binds AMOT.
PPP2CB group (PPP2CB, PPP2R2A, 103778229 [PPP2C], 103771988 [PPP2R2], 103780784 [PPP2R2]) inhibits PRKCI/PRKCZ by dephosphorylation.
NF2/103774384 [NF2] inhibits AMOT.
CLDN14 group (CLDN14, CLDN11, CLDN20, CLDN34, CLDN18, CLDN12, CLDN1, CLDN2, CLDN10, CLDN16, 103772749 [CLDN], 103773129 [CLDN], 103773130 [CLDN], 103776160 [CLDN], 103778475 [CLDN], 103778942 [CLDN]) binds CLDN14 group.
CLDN14 group binds PARD3 and TJP1.
TJP1 binds TJAP1.
TJAP1 binds 103780026 [DLG2].
TJP1 binds CGNL1.
JAM2/JAM3 binds JAM2/JAM3.
JAM2/JAM3 binds PARD3 and TJP1.
POPDC1 binds POPDC1.
POPDC1 binds TJP1.
RHOA/103773600 [RHOA] activates GATA4.
GATA4 induces expression of CLDN14 group.
CFTR binds TJP1.
MAP3K1 activates MAPK8/MAPK9/103775121 [JNK] by phosphorylation.
MAPK8/MAPK9/103775121 [JNK] activates JUN by phosphorylation.
JUN induces expression of 103771240 [CD1]/103773531 [CD1]/103773532 [CD1].
HSPA4 inhibits TJP1.
Calcium cation activates MAP3K5.
EZR/RDX/MSN binds 103775609 [ACTB_G1]/103780525 [ACTB_G1].
MAPK8/MAPK9/103775121 [JNK] activates 103775284 [SRC].
103775284 [SRC] activates TJP1 by phosphorylation.
TJP1 binds CTTN/103767905 [CTTN].
CTTN/103767905 [CTTN] binds ACTR2 group (ACTR2, ACTR3B, ARPC5, ARPC3, ARPC2, 103773256 [ACTR3], 103769988 [ARPC1A_B]), 103775609 [ACTB_G1]/103780525 [ACTB_G1] and WHAMM.
The complex of ACTR2 group + 103775609 [ACTB_G1]/103780525 [ACTB_G1] + WHAMM binds ACTR2 group.
PARD3 activates PATJ.
IGSF5 binds IGSF5.
IGSF5 binds MAGI1.
MAGI1 binds 103780497 [ACTN1_4].
103780497 [ACTN1_4] binds MICALL2.
MICALL2 binds 103774915 [RAB8A].
RAPGEF6 activates RAP1A.
RAP1A indirectly activates ITGB1.
PRKCI/PRKCZ inhibits EPB41L4B by phosphorylation.
PRKCI/PRKCZ binds PARD6B/103771461 [PARD6]/103772918 [PARD6].
EPB41L4B activates 103769009 [ARHGEF18].
103769009 [ARHGEF18] activates RHOA/103773600 [RHOA].
103769009 [ARHGEF18] binds PATJ.
RHOA/103773600 [RHOA] activates ROCK2.
103775609 [ACTB_G1]/103780525 [ACTB_G1] binds 103780497 [ACTN1_4].
AFDN binds TJP1/TJP2 and RAP1A.
TJP1/TJP2 binds RAPGEF2.
RAPGEF2 activates RAP2C.
RAP2C inhibits RHOA/103773600 [RHOA].
TJP1 binds 103768639 [TUBA] group (103768639 [TUBA], 103778137 [TUBA], 103778257 [TUBA], 103779194 [TUBA]).
103768639 [TUBA] group activates CDC42.
CDC42 activates WHAMM.
WHAMM binds ACTR2 group and 103775609 [ACTB_G1]/103780525 [ACTB_G1].
ACTR2 group binds 103775609 [ACTB_G1]/103780525 [ACTB_G1].

[Genes]
CLDN14 (103769136): claudin-14 [K06087]
CLDN11 (103770479): claudin-11 [K06087]
CLDN20 (103771130): claudin-20 [K06087]
103772749: claudin-22-like [K06087]
103773129: claudin-8-like [K06087]
103773130: claudin-8-like [K06087]
CLDN34 (103774538): claudin-3 [K06087]
CLDN18 (103775523): claudin-18 isoform X1 [K06087]
CLDN12 (103775586): claudin-12 [K06087]
CLDN1 (103776136): claudin-1 [K06087]
103776160: claudin-16-like [K06087]
103778475: claudin-15-like [K06087]
103778942: claudin-4-like [K06087]
CLDN2 (103779843): LOW QUALITY PROTEIN: claudin-2 [K06087]
CLDN10 (103780370): claudin-10 [K06087]
CLDN16 (103781173): claudin-16 [K06087]
JAM2 (103776801): junctional adhesion molecule B [K06735]
JAM3 (103779256): junctional adhesion molecule C [K06785]
POPDC1 (103774249): blood vessel epicardial substance isoform X1 [K21108]
CDC42 (103778941): cell division control protein 42 homolog [K04393]
103771461: partitioning defective 6 homolog gamma-like [K06093]
103772918: LOW QUALITY PROTEIN: partitioning defective 6 homolog beta-like [K06093]
PARD6B (103775509): partitioning defective 6 homolog beta [K06093]
PALS1 (103768222): MAGUK p55 subfamily member 5 [K06091]
PATJ (103769692): inaD-like protein [K06092]
MPDZ (103777321): multiple PDZ domain protein [K06095]
PRKCZ (103776392): protein kinase C zeta type isoform X1 [K18952; EC 2.7.11.13]
PRKCI (103780488): protein kinase C iota type [K06069; EC 2.7.11.13]
AMOT (103768486): angiomotin [K16819]
ARHGAP17 (103773134): rho GTPase-activating protein 17 [K20638]
RAC1 (103773950): ras-related C3 botulinum toxin substrate 1 [K04392]
103774384: merlin-like [K16684]
NF2 (103777639): merlin [K16684]
LLGL1 (103781782): lethal(2) giant larvae protein homolog 1 [K06094]
DLG1 (103781660): disks large homolog 1 [K12076]
PPP2CB (103768998): serine/threonine-protein phosphatase 2A catalytic subunit beta isoform [K04382; EC 3.1.3.16]
103778229: serine/threonine-protein phosphatase 2A catalytic subunit beta isoform-like [K04382; EC 3.1.3.16]
103771988: serine/threonine-protein phosphatase 2A 55 kDa regulatory subunit B delta isoform [K04354]
PPP2R2A (103772242): serine/threonine-protein phosphatase 2A 55 kDa regulatory subunit B alpha isoform [K04354]
103780784: serine/threonine-protein phosphatase 2A 55 kDa regulatory subunit B gamma isoform [K04354]
PARD3 (103781691): partitioning defective 3 homolog [K04237]
TJP1 (103768182): LOW QUALITY PROTEIN: tight junction protein ZO-1 [K05701]
TJAP1 (103769592): tight junction-associated protein 1 [K06105]
103780026: disks large homolog 2-like [K12075]
NEDD4 (103779703): E3 ubiquitin-protein ligase NEDD4 isoform X1 [K10591; EC 2.3.2.26]
CGNL1 (103774090): cingulin-like protein 1 [K21110]
103773600: rho-related GTP-binding protein RhoC-like [K04513]
RHOA (103776231): transforming protein RhoA [K04513]
GATA4 (103779493): LOW QUALITY PROTEIN: transcription factor GATA-4 [K09183]
MAP3K1 (103781380): mitogen-activated protein kinase kinase kinase 1 [K04416; EC 2.7.11.25]
MAPK8 (103772180): mitogen-activated protein kinase 8 isoform X1 [K04440; EC 2.7.11.24]
103775121: mitogen-activated protein kinase 10 [K04440; EC 2.7.11.24]
MAPK9 (103779642): LOW QUALITY PROTEIN: mitogen-activated protein kinase 9 [K04440; EC 2.7.11.24]
JUN (103782384): transcription factor AP-1 [K04448]
103771240: antigen-presenting glycoprotein CD1d-like [K06448]
103773531: antigen-presenting glycoprotein CD1d-like [K06448]
103773532: LOW QUALITY PROTEIN: antigen-presenting glycoprotein CD1d-like [K06448]
CFTR (103778346): LOW QUALITY PROTEIN: cystic fibrosis transmembrane conductance regulator [K05031; EC 5.6.1.6]
PCNA (103774953): proliferating cell nuclear antigen [K04802]
CCND1 (103774835): G1/S-specific cyclin-D1 [K04503]
HSPA4 (103777363): heat shock 70 kDa protein 4 [K09489]
EZR (103768748): ezrin [K08007]
RDX (103770960): radixin isoform X1 [K05762]
MSN (103773089): moesin isoform X1 [K05763]
103775609: actin, cytoplasmic 1 isoform X1 [K05692]
103780525: actin, cytoplasmic type 5-like [K05692]
CACNA1D (103780751): LOW QUALITY PROTEIN: voltage-dependent L-type calcium channel subunit alpha-1D [K04851]
MAP3K5 (103777114): mitogen-activated protein kinase kinase kinase 5 [K04426; EC 2.7.11.25]
103775284: neuronal proto-oncogene tyrosine-protein kinase Src [K05704; EC 2.7.10.2]
103767905: hematopoietic lineage cell-specific protein-like [K06106]
CTTN (103776756): src substrate cortactin isoform X1 [K06106]
ACTR2 (103768209): actin-related protein 2 [K17260]
103773256: actin-related protein 3 [K18584]
ACTR3B (103774331): actin-related protein 3B [K18584]
103769988: actin-related protein 2/3 complex subunit 1A [K05757]
ARPC2 (103776071): actin-related protein 2/3 complex subunit 2 [K05758]
ARPC3 (103780838): actin-related protein 2/3 complex subunit 3 [K05756]
ARPC5 (103775103): actin-related protein 2/3 complex subunit 5 [K05754]
WHAMM (103781120): WASP homolog-associated protein with actin, membranes and microtubules [K20479]
103769579: cAMP-dependent protein kinase catalytic subunit beta isoform X1 [K04345; EC 2.7.11.11]
103769009: rho guanine nucleotide exchange factor 18-like [K21066]
ROCK2 (103781637): rho-associated protein kinase 2 [K17388; EC 2.7.11.39]
EPB41L4B (103768951): LOW QUALITY PROTEIN: band 4.1-like protein 4B [K21111]
PRKAA1 (103768405): 5'-AMP-activated protein kinase catalytic subunit alpha-1 [K07198; EC 2.7.11.31]
PRKAA2 (103781006): 5'-AMP-activated protein kinase catalytic subunit alpha-2 [K07198; EC 2.7.11.31]
PRKAB1 (103767938): 5'-AMP-activated protein kinase subunit beta-1 [K07199]
PRKAB2 (103780120): 5'-AMP-activated protein kinase subunit beta-2 isoform X1 [K07199]
103771182: 5'-AMP-activated protein kinase subunit gamma-3-like [K07200]
PRKAG2 (103778278): 5'-AMP-activated protein kinase subunit gamma-2 [K07200]
MYH9 (103772684): myosin-9 isoform X1 [K10352]
MYH10 (103775618): myosin-10 isoform X1 [K10352]
103776275: LOW QUALITY PROTEIN: myosin-11-like [K10352]
103773231: myosin regulatory light polypeptide 9-like [K12755]
103777014: myosin regulatory light chain 2, smooth muscle minor isoform isoform X1 [K12757]
IGSF5 (103778609): immunoglobulin superfamily member 5 [K06786]
MAGI1 (103777248): LOW QUALITY PROTEIN: membrane-associated guanylate kinase, WW and PDZ domain-containing protein 1 [K05631]
103780497: alpha-actinin-1 [K05699]
MICALL2 (103769783): MICAL-like protein 2 [K21068]
103774915: ras-related protein Rab-8A [K07901]
RAPGEF6 (103768910): rap guanine nucleotide exchange factor 6 [K08020]
RAP1A (103772591): ras-related protein Rap-1A [K04353]
ITGB1 (103776233): integrin beta-1 [K05719]
AFDN (103775722): afadin [K05702]
TJP2 (103774793): tight junction protein ZO-2 isoform X1 [K06098]
RAPGEF2 (103771848): rap guanine nucleotide exchange factor 2 [K08018]
RAP2C (103772943): ras-related protein Rap-2c [K07839]
103768639: tubulin alpha-8 chain [K07374]
103778137: tubulin alpha chain-like [K07374]
103778257: tubulin alpha-3 chain [K07374]
103779194: LOW QUALITY PROTEIN: tubulin alpha-1A chain-like [K07374]
